Retinol metabolism in Gadus morhua

Class: Cofactor metabolism. Proteins placed by automatic annotation (unreviewed entries).

Member: NADP-retinol dehydrogenase (EC 1.1.1.300). Genes: RDH10 (A0A8C4Z2B7)
  all-trans-retinol + NADP(+) = all-trans-retinal + NADPH + H(+) [RHEA:25033]
